Organism: Thermostichus lividus PCC 6715, genome GCF_002754935.1 (Cyanobacteriota); 22 of 26 orthologous groups of one pathway present.

- AlaS, Alanyl-tRNA synthetase (COG0013; EC 6.1.1.7): BRW62_RS05080 (WP_099798556.1, 891 aa)
- AsnS, Aspartyl/asparaginyl-tRNA synthetase (COG0017; EC 6.1.1.22): BRW62_RS09360 (WP_099799207.1, 462 aa)
- ArgS, Arginyl-tRNA synthetase (COG0018; EC 6.1.1.19): BRW62_RS03720 (WP_227517554.1, 532 aa), BRW62_RS13760 (WP_227517553.1, 66 aa)
- AspS, Aspartyl-tRNA synthetase (COG0173; EC 6.1.1.12): BRW62_RS08010 (WP_099799005.1, 597 aa)
- CysS, Cysteinyl-tRNA synthetase (COG0215; EC 6.1.1.16): BRW62_RS01265 (WP_099797776.1, 488 aa)
- GatA, Asp-tRNAAsn/Glu-tRNAGln amidotransferase A subunit or related amidase (COG0154; EC 6.3.5.7): BRW62_RS10575 (WP_099799393.1, 484 aa)
- GatB, Asp-tRNAAsn/Glu-tRNAGln amidotransferase B subunit (COG0064): BRW62_RS08160 (WP_099799027.1, 521 aa)
- GatC, Asp-tRNAAsn/Glu-tRNAGln amidotransferase C subunit (COG0721): BRW62_RS07075 (WP_099798865.1, 97 aa)
- GlyS, Glycyl-tRNA synthetase beta subunit (COG0751; EC 6.1.1.14): BRW62_RS06165 (WP_227517617.1, 559 aa), BRW62_RS13840 (WP_227517616.1, 180 aa)
- GlyQ, Glycyl-tRNA synthetase alpha subunit (COG0752; EC 6.1.1.14): BRW62_RS06870 (WP_198405918.1, 293 aa)
- HisS, Histidyl-tRNA synthetase (COG0124; EC 6.1.1.21): BRW62_RS12610 (WP_099799699.1, 422 aa)
- IleS, Isoleucyl-tRNA synthetase (COG0060; EC 6.1.1.5): BRW62_RS05285 (WP_099798586.1, 953 aa)
- LeuS, Leucyl-tRNA synthetase (COG0495; EC 6.1.1.4): BRW62_RS08535 (WP_099799082.1, 855 aa)
- MetG, Methionyl-tRNA synthetase (COG0143; EC 6.1.1.10): BRW62_RS10025 (WP_099799308.1, 531 aa)
- PheS, Phenylalanyl-tRNA synthetase alpha subunit (COG0016; EC 6.1.1.20): BRW62_RS07765 (WP_099798969.1, 336 aa)
- PheT, Phenylalanyl-tRNA synthetase beta subunit (COG0072; EC 6.1.1.20): BRW62_RS14065 (WP_227517677.1, 317 aa), BRW62_RS14075 (WP_237269093.1, 530 aa)
- ProS, Prolyl-tRNA synthetase (COG0442; EC 6.1.1.15): BRW62_RS00555 (WP_099797626.1, 599 aa)
- SerS, Seryl-tRNA synthetase (COG0172; EC 6.1.1.11): BRW62_RS12715 (WP_099799715.1, 430 aa)
- TrpS, Tryptophanyl-tRNA synthetase (COG0180; EC 6.1.1.2): BRW62_RS12255 (WP_099799646.1, 335 aa)
- TyrS, Tyrosyl-tRNA synthetase (COG0162; EC 6.1.1.1): BRW62_RS00865 (WP_227517470.1, 409 aa)
- ThrS, Threonyl-tRNA synthetase (COG0441; EC 6.1.1.3): BRW62_RS06510 (WP_099798770.1, 606 aa), BRW62_RS06515 (WP_227517631.1, 86 aa)
- ValS, Valyl-tRNA synthetase (COG0525; EC 6.1.1.9): BRW62_RS08605 (WP_099799092.1, 911 aa)
Not found in this genome: GRS1 (COG0423), LysU (COG1190), LysS (COG1384), SepRS (COG2024)

Pathway or system: Aminoacyl-tRNA synthetases.
